A KEGG organism pathway
Organism: Streptomyces albidicamelliae (Prokaryotes > Bacteria > Actinomycetota > Streptomyces)
Derived from the reference map by orthology, which does not show that the pathway is active here.
Only part of this genome's gene assignments is listed here.

## Reactions
1,3,4,6-Tetrachloro-1,4-cyclohexadiene => 2,4,5-Trichloro-2,5-cyclohexadiene-1-ol. 1,3,4,6-Tetrachloro-1,4-cyclohexadiene + H2O <=> 2,4,5-Trichloro-2,5-cyclohexadiene-1-ol + Hydrochloric acid (R05369, EC 3.8.1.5). Catalysed by haloalkane dehalogenase: N8I86_35785.
2,4,5-Trichloro-2,5-cyclohexadiene-1-ol => 2,5-Dichloro-2,5-cyclohexadiene-1,4-diol. 2,4,5-Trichloro-2,5-cyclohexadiene-1-ol + H2O <=> 2,5-Dichloro-2,5-cyclohexadiene-1,4-diol + Hydrochloric acid (R05370, EC 3.8.1.5). Catalysed by haloalkane dehalogenase: N8I86_35785.
2,5-Dichloro-carboxymethylenebut-2-en-4-olide => 2,5-Dichloro-4-oxohex-2-enedioate. 2,5-Dichloro-carboxymethylenebut-2-en-4-olide + H2O <=> 2,5-Dichloro-4-oxohex-2-enedioate (R06835, EC 3.1.1.45). Catalysed by carboxymethylenebutenolidase: N8I86_01200.
cis-2-Chloro-4-carboxymethylenebut-2-en-1,4-olide => 2-Chloromaleylacetate. cis-2-Chloro-4-carboxymethylenebut-2-en-1,4-olide + H2O <=> 2-Chloromaleylacetate (R05511, EC 3.1.1.45). Catalysed by carboxymethylenebutenolidase: N8I86_01200.
trans-4-Carboxymethylenebut-2-en-4-olide => 2-Maleylacetate. trans-4-Carboxymethylenebut-2-en-4-olide + H2O <=> 2-Maleylacetate (R06838, EC 3.1.1.45). Catalysed by carboxymethylenebutenolidase: N8I86_01200.
cis-4-Carboxymethylenebut-2-en-4-olide => 2-Maleylacetate. cis-4-Carboxymethylenebut-2-en-4-olide + H2O <=> 2-Maleylacetate (R03893, EC 3.1.1.45). Catalysed by carboxymethylenebutenolidase: N8I86_01200.
Protoanemonin => cis-Acetylacrylate. Protoanemonin + H2O <=> cis-Acetylacrylate (R05510, EC 3.1.1.45). Catalysed by carboxymethylenebutenolidase: N8I86_01200.
beta-1,2,3,4,5,6-Hexachlorocyclohexane => beta-2,3,4,5,6-Pentachlorocyclohexanol. beta-1,2,3,4,5,6-Hexachlorocyclohexane + H2O <=> beta-2,3,4,5,6-Pentachlorocyclohexanol + Hydrochloric acid (R07669, EC 3.8.1.5). Catalysed by haloalkane dehalogenase: N8I86_35785.
beta-2,3,4,5,6-Pentachlorocyclohexanol => beta-2,3,5,6-Tetrachloro-1,4-cyclohexanediol. beta-2,3,4,5,6-Pentachlorocyclohexanol + H2O <=> beta-2,3,5,6-Tetrachloro-1,4-cyclohexanediol + Hydrochloric acid (R07670, EC 3.8.1.5). Catalysed by haloalkane dehalogenase: N8I86_35785.
2,3,5-Trichlorodienelactone => 2,3,5-Trichloromaleylacetate. 2,3,5-Trichlorodienelactone + H2O <=> 2,3,5-Trichloromaleylacetate (R09136, EC 3.1.1.45). Catalysed by carboxymethylenebutenolidase: N8I86_01200.

The pathway described above: Chlorocyclohexane and chlorobenzene degradation - Streptomyces albidicamelliae
KEGG pathway sabd00361
Class: Metabolism > Xenobiotics biodegradation and metabolism
